Organism: Erigeron canadensis
Source: MapMan bin assignment (PLAZA 5.0)

Genes assigned to this bin (1):
- ECA232G1743

MapMan bin: Amino acid metabolism > biosynthesis > glutamate family > glutamate-derived amino acids > arginine > argininosuccinate lyase
Identifier: 4.1.1.1.2.4
Parent bin: Amino acid metabolism > biosynthesis > glutamate family > glutamate-derived amino acids > arginine
